# Aminobenzoate degradation - Burkholderia ubonensis
KEGG pathway bub00627
Organism: Burkholderia ubonensis (Prokaryotes > Bacteria > Betaproteobacteria > Burkholderia)
Derived from the reference map by orthology, which does not show that the pathway is active here.
Class: Metabolism > Xenobiotics biodegradation and metabolism

Anthranilate degradation, anthranilate => catechol (module M00637, complete in this genome)
1. Anthranilate => Catechol. Anthranilate + Oxygen + NADH + H+ <=> Catechol + Ammonia + CO2 + NAD+ (R00823, EC 1.14.12.1). Catalysed by anthranilate 1,2-dioxygenase large subunit: BW23_4531; anthranilate 1,2-dioxygenase small subunit: BW23_4532; anthranilate 1,2-dioxygenase ferredoxin component: BW23_4533; anthranilate 1,2-dioxygenase ferredoxin reductase component: BW23_4534. Alternatively: Anthranilate + Oxygen + NADPH + H+ <=> Catechol + Ammonia + CO2 + NADP+ (R00825, EC 1.14.12.1). Catalysed by anthranilate 1,2-dioxygenase large subunit: BW23_4531; anthranilate 1,2-dioxygenase small subunit: BW23_4532; anthranilate 1,2-dioxygenase ferredoxin component: BW23_4533; anthranilate 1,2-dioxygenase ferredoxin reductase component: BW23_4534.

Further reactions
  Anthranilate => Anthraniloyl-CoA. ATP + Anthranilate + CoA <=> AMP + Diphosphate + Anthraniloyl-CoA (R00982, EC 6.2.1.32). Catalysed by 2-aminobenzoate-CoA ligase: BW23_4057.
  Benzoyl phosphate => Benzoate. Benzoyl phosphate + H2O <=> Benzoate + Orthophosphate (R01421, EC 3.6.1.7). Catalysed by acylphosphatase: acyP (BW23_3931), BW23_5466.
  4-Hydroxy-3-methoxy-benzaldehyde => Vanillate. 4-Hydroxy-3-methoxy-benzaldehyde + NAD+ + H2O <=> Vanillate + NADH + H+ (R05699, EC 1.2.1.67). Catalysed by vanillin dehydrogenase: BW23_3980.
  Vanillate => 3,4-Dihydroxybenzoate. Vanillate + Oxygen + NADH + H+ <=> 3,4-Dihydroxybenzoate + NAD+ + H2O + Formaldehyde (R05274, EC 1.14.13.82). Catalysed by vanillate monooxygenase ferredoxin subunit: BW23_5730.
  4-Hydroxyphenylglyoxylate => 4-Hydroxybenzaldehyde. 4-Hydroxyphenylglyoxylate <=> 4-Hydroxybenzaldehyde + CO2 (R02672, EC 4.1.1.7). Catalysed by benzoylformate decarboxylase: BW23_5348.
  Links Ferulate and Feruloyl-CoA. Ferulate + CoA + ATP <=> Feruloyl-CoA + Products of ATP breakdown (R05744, EC 6.2.1.34). Catalysed by trans-feruloyl-CoA synthase: BW23_3979.
  alpha-Oxo-benzeneacetic acid => Benzaldehyde. alpha-Oxo-benzeneacetic acid <=> Benzaldehyde + CO2 (R01764, EC 4.1.1.7). Catalysed by benzoylformate decarboxylase: BW23_5348.
  Phenol => 4-Hydroxybenzoate. 4-Hydroxybenzoate <=> Phenol + CO2 (R01238, EC 4.1.1.61). Catalysed by flavin prenyltransferase: BW23_1239.
  Nitrobenzene => Catechol. Nitrobenzene + Oxygen + NADH + H+ <=> Catechol + Nitrite + NAD+ (R07706, EC 1.14.12.23). Catalysed by naphthalene 1,2-dioxygenase ferredoxin component: ndoA (BW23_5817).
  Crotonoyl-CoA => (S)-3-Hydroxybutanoyl-CoA. (S)-3-Hydroxybutanoyl-CoA <=> Crotonoyl-CoA + H2O (R03026, EC 4.2.1.17). Catalysed by enoyl-CoA hydratase: BW23_1205.
  Thiobenzamide => Thiobenzamide S-oxide. Thiobenzamide + Oxygen + NADPH + H+ <=> Thiobenzamide S-oxide + NADP+ + H2O (R07836, EC 1.14.13.-). Catalysed by monooxygenase: BW23_4380.
  Thiobenzamide S-oxide => Thiobenzamide S,S-dioxide. Thiobenzamide S-oxide + NADPH + H+ + Oxygen <=> Thiobenzamide S,S-dioxide + NADP+ + H2O (R07837, EC 1.14.13.-). Catalysed by monooxygenase: BW23_4380.
  Benzonitrile => Benzoate. Benzonitrile + 2 H2O <=> Benzoate + Ammonia (R05591, EC 3.5.5.1). Catalysed by nitrilase: BW23_1032.
  Benzamide => Benzoate. Benzamide + H2O <=> Benzoate + Ammonia (R05590, EC 3.5.1.4). Catalysed by amidase: BW23_1481, BW23_5464.
  1,2,3-Trihydroxybenzene <=> Phloroglucinol (R04297, EC 5.4.4.9). Catalysed by pyrogallol-phloroglucinol isomerase large subunit: athL (BW23_5975); pyrogallol-phloroglucinol isomerase small subunit: bthL (BW23_5973).
  3-Hydroxy-5-oxohexanoate => 3-Hydroxy-5-oxohexanoyl-CoA. 3-Hydroxy-5-oxohexanoate + Acetyl-CoA <=> 3-Hydroxy-5-oxohexanoyl-CoA + Acetate (R07832, EC 2.8.3.8). Catalysed by acetate CoA/acetoacetate CoA-transferase alpha subunit: BW23_3843; acetate CoA/acetoacetate CoA-transferase beta subunit: BW23_3844.
  Gallate => (1E)-4-Oxobut-1-ene-1,2,4-tricarboxylate. Gallate + Oxygen <=> (1E)-4-Oxobut-1-ene-1,2,4-tricarboxylate (R09565, EC 1.13.11.57). Catalysed by gallate dioxygenase: BW23_4779.

Other genes on the map
  BW23_3981: P-hydroxycinnamoyl CoA hydratase/lyase [K18383; EC 4.1.2.61]

Compounds on the reference map, across all species
Catechol; Anthranilate; Phenol; 4-Hydroxybenzoate; Benzoate; 2,3-Dihydroxybenzoate; 3,4-Dihydroxybenzoate; Benzaldehyde; Aniline; p-Benzoquinone; Benzoyl-CoA; Hydroquinone; 4-Aminobenzoate; 3-Hydroxyanthranilate; 4-Hydroxybenzaldehyde; 4-Hydroxy-3-methoxy-benzaldehyde; 4-Nitrophenol; Crotonoyl-CoA; 1,2,3-Trihydroxybenzene; (S)-3-Hydroxybutanoyl-CoA; Gallate; o-Methoxyphenol; (R)-Mandelate; (S)-Mandelate; 2-Aminophenol; alpha-Oxo-benzeneacetic acid; Phloroglucinol; 2-Maleylacetate; 4-Nitrocatechol; Anthraniloyl-CoA; 4-Hydroxyaniline; Hydroxylaminobenzene; Phenolic phosphate; Benzene-1,2,4-triol; 4-Hydroxybenzoyl-CoA; (S)-4-Hydroxymandelate; 4-Nitrophenyl phosphate; 4-Hydroxyphenylglyoxylate; 2-Pyrone-4,6-dicarboxylate; 2-Aminomuconate semialdehyde; (1E)-4-Oxobut-1-ene-1,2,4-tricarboxylate; 4-Carboxy-2-hydroxymuconate semialdehyde; 2-Amino-5-oxocyclohex-1-enecarbonyl-CoA; 3-O-Methylgallate; Benzoyl phosphate; Vanillyl alcohol; 4-Aminobenzenesulfonate; Terephthalate; Parathion; Aminoparathion; Paraoxon; Diethylthiophosphoric acid; Diethylphosphoric acid; Vanillate; 4-Carboxy-4'-sulfoazobenzene; 4-Sulfocatechol; 3-Sulfomuconate; 4-Sulfolactone; Dihydrophloroglucinol; Nitrobenzene; Nitrosobenzene; 2-Hydroxy-1,4-benzoquinone; (R)-Mandelamide; 1,4-Cyclohexanedione; Benzonitrile; Benzamide; Syringic acid; 3-Nitrophenol; 3-Hydroxyaminophenol; Aminohydroquinone; Phenylboronic acid; o-Nitrobenzoate; o-Hydroxylaminobenzoate; Cyclopropanecarboxylate; Cyclopropanecarboxyl-CoA; 3-Hydroxy-5-oxohexanoate; 3-Hydroxy-5-oxohexanoyl-CoA; Thiobenzamide; Thiobenzamide S-oxide; Thiobenzamide S,S-dioxide; 5-Carboxyvanillic acid; 4-Carboxy-2-hydroxy-6-methoxy-6-oxohexa-2,4-dienoate; 5,5'-Dehydrodivanillate; 2,2',3-Trihydroxy-3'-methoxy-5,5'-dicarboxybiphenyl; 4-[2-(5-Carboxy-2-hydroxy-3-methoxyphenyl)-2-oxoethylidene]-2-hydroxy-2-pentenedioate; 4-Aminocatechol

Modules complete in this genome
  Anthranilate degradation, anthranilate => catechol (M00637)

Related pathways
  Chlorocyclohexane and chlorobenzene degradation; Benzoate degradation; Tryptophan metabolism
